L-kynurenine degradation in Mesonia algae

Class: Amino-acid degradation. Proteins placed by automatic annotation (unreviewed entries).

Sub-pathway: L-alanine and anthranilate from L-kynurenine
Step 1 of 1: kynureninase (EC 3.7.1.3). Genes: kynU (LX95_01936, A0A2W7HZU9)
  3-hydroxy-L-kynurenine + H2O = 3-hydroxyanthranilate + L-alanine + H(+) [RHEA:25143]
  L-kynurenine + H2O = anthranilate + L-alanine + H(+) [RHEA:16813]
